(R)-mevalonate degradation in Legionella lansingensis

Class: Metabolic intermediate metabolism. Proteins placed by automatic annotation (unreviewed entries).

Sub-pathway: (S)-3-hydroxy-3-methylglutaryl-CoA from (R)-mevalonate
Step 1 of 1: hydroxymethylglutaryl-CoA reductase (EC 1.1.1.88). Genes: mvaA (Llan_1014, A0A0W0VS48)
  (R)-mevalonate + 2 NAD(+) + CoA = (3S)-3-hydroxy-3-methylglutaryl-CoA + 2 NADH + 2 H(+) [RHEA:14833]
